Organism: Synchytrium microbalum. Proteins placed by automatic annotation (unreviewed entries).

Sub-pathway: malonyl-CoA from acetyl-CoA
Step 1 of 1: biotin carboxylase (EC 6.3.4.14); acetyl-CoA carboxylase (EC 6.4.1.2). Genes: SMI578 (SmJEL517_g00578, A0A507CDT7)
  N(6)-biotinyl-L-lysyl-[protein] + hydrogencarbonate + ATP = N(6)-carboxybiotinyl-L-lysyl-[protein] + ADP + phosphate + H(+) [RHEA:13501]
  hydrogencarbonate + acetyl-CoA + ATP = malonyl-CoA + ADP + phosphate + H(+) [RHEA:11308]

Not placed at a step:
Other members. Genes: SmJEL517_g03834 (A0A507C4W7)

Pathway: malonyl-CoA biosynthesis (lipid metabolism) in Synchytrium microbalum.
